Glycogen metabolism in Anisakis simplex

Class: Glycan biosynthesis. Proteins placed by automatic annotation (unreviewed entries).

Other members. Genes: ASIM_LOCUS15576 (A0A0M3K5C8), ASIM_LOCUS13307 (A0A158PP81)
